Pyridoxal 5'-phosphate salvage in Paracoccus sigandri

Class: Cofactor metabolism. Proteins placed by automatic annotation (unreviewed entries).

Sub-pathway: pyridoxal 5'-phosphate from pyridoxine 5'-phosphate
Step 1 of 1: pyridoxal 5'-phosphate synthase (EC 1.4.3.5). Genes: pdxH (D3P05_02100, A0A419ABQ8)
  pyridoxine 5'-phosphate + O2 = pyridoxal 5'-phosphate + H2O2 [RHEA:15149]
  pyridoxamine 5'-phosphate + O2 + H2O = pyridoxal 5'-phosphate + H2O2 + NH4(+) [RHEA:15817]
